Fructose and mannose metabolism - Brucella inopinata
KEGG pathway bio00051
Organism: Brucella inopinata (Prokaryotes > Bacteria > Alphaproteobacteria > Brucella)
Derived from the reference map by orthology, which does not show that the pathway is active here.
Class: Metabolism > Carbohydrate metabolism

GDP-Man biosynthesis, Fru-6P => GDP-Man (module M01000, complete in this genome):
1) D-Fructose 6-phosphate <=> D-Mannose 6-phosphate. D-Mannose 6-phosphate <=> D-Fructose 6-phosphate (R00772, EC 5.3.1.8). Catalysed by mannose-1-phosphate guanylyltransferase / mannose-6-phosphate isomerase: BR141012304_20201.
2) D-Mannose 6-phosphate <=> D-Mannose 1-phosphate (R01818, EC 5.4.2.8). Catalysed by phosphomannomutase: BR141012304_20202.
3) D-Mannose 1-phosphate => GDP-mannose. GTP + D-Mannose 1-phosphate <=> Diphosphate + GDP-mannose (R00885, EC 2.7.7.13). Catalysed by mannose-1-phosphate guanylyltransferase / mannose-6-phosphate isomerase: BR141012304_20201.

GDP-L-Fuc biosynthesis, GDP-Man => GDP-L-Fuc (module M01016, complete in this genome):
1) GDP-mannose => GDP-4-dehydro-6-deoxy-D-mannose. GDP-mannose <=> GDP-4-dehydro-6-deoxy-D-mannose + H2O (R00888, EC 4.2.1.47). Catalysed by GDPmannose 4,6-dehydratase: BR141012304_20255.
2) GDP-4-dehydro-6-deoxy-D-mannose => GDP-L-fucose. GDP-L-fucose + NADP+ <=> GDP-4-dehydro-6-deoxy-D-mannose + NADPH + H+ (R05692, EC 1.1.1.271). Catalysed by GDP-L-fucose synthase: BR141012304_20254.

Further reactions:
* D-Fructose => D-Fructose 6-phosphate. ATP + D-Fructose <=> ADP + D-Fructose 6-phosphate (R00760, EC 2.7.1.4). Catalysed by fructokinase: BR141012304_10445.
* D-Fructose 1,6-bisphosphate => D-Fructose 6-phosphate. D-Fructose 1,6-bisphosphate + H2O <=> D-Fructose 6-phosphate + Orthophosphate (R00762, EC 3.1.3.11). Catalysed by fructose-1,6-bisphosphatase I: fbp (BR141012304_20144); fructose-1,6-bisphosphatase II / sedoheptulose-1,7-bisphosphatase: glpX (BR141012304_11425).
* D-Fructose 1,6-bisphosphate <=> D-Glyceraldehyde 3-phosphate. D-Fructose 1,6-bisphosphate <=> Glycerone phosphate + D-Glyceraldehyde 3-phosphate (R01068, EC 4.1.2.13). Catalysed by fructose-bisphosphate aldolase, class II: fbaA (BR141012304_20145).
* D-Glyceraldehyde 3-phosphate <=> Glycerone phosphate (R01015, EC 5.3.1.1). Catalysed by triosephosphate isomerase (TIM): BR141012304_11548.
* D-Fructose 1-phosphate <=> Glycerone phosphate + D-Glyceraldehyde (R02568, EC 4.1.2.13). Catalysed by fructose-bisphosphate aldolase, class II: fbaA.
* D-Mannose => D-Mannose 6-phosphate. Protein N(pi)-phospho-L-histidine + D-Mannose <=> Protein histidine + D-Mannose 6-phosphate (R02630, EC 2.7.1.191). Catalysed by mannose PTS system EIIA component: BR141012304_10644.
* L-Rhamnose <=> L-Rhamnulose (R02437, EC 5.3.1.14). Catalysed by L-rhamnose isomerase / sugar isomerase: BR141012304_20015, BR141012304_21203.
* 2,4-Diketo-3-deoxy-L-fuconate => (S)-Lactate. 2,4-Diketo-3-deoxy-L-fuconate + H2O <=> (S)-Lactate + Pyruvate (R10691, EC 3.7.1.26). Catalysed by 2,4-didehydro-3-deoxy-L-rhamnonate hydrolase: BR141012304_10302.
* alpha-D-Glucose <=> D-Fructose (R00878, EC 5.3.1.5). Catalysed by xylose isomerase: xylA (BR141012304_10041).
* L-Fuconate => 2-Dehydro-3-deoxy-L-fuconate. L-Fuconate <=> 2-Dehydro-3-deoxy-L-fuconate + H2O (R03688, EC 4.2.1.68). Catalysed by L-fuconate dehydratase: BR141012304_10301.
* 2-Dehydro-3-deoxy-L-fuconate => 2,4-Diketo-3-deoxy-L-fuconate. 2-Dehydro-3-deoxy-L-fuconate + NAD+ <=> 2,4-Diketo-3-deoxy-L-fuconate + NADH + H+ (R10690, EC 1.1.1.434). Catalysed by 2-dehydro-3-deoxy-L-fuconate 4-dehydrogenase: BR141012304_10303.
* alpha-L-Fucopyranose <=> beta-L-Fucopyranose (R10764, EC 5.1.3.29). Catalysed by L-fucose mutarotase: fucU (BR141012304_11364).
* D-Mannitol 1-phosphate <=> Mannitol. D-Mannitol 1-phosphate + H2O <=> Mannitol + Orthophosphate (R02167, EC 3.1.3.22). Catalysed by mannitol-1-/sugar-/sorbitol-6-phosphatase: BR141012304_11797.

Modules complete in this genome:
* GDP-L-Fuc biosynthesis, GDP-Man => GDP-L-Fuc (M01016)
* GDP-Man biosynthesis, Fru-6P => GDP-Man (M01000)
